Organism: Auxenochlorella protothecoides. Proteins placed by automatic annotation (unreviewed entries).

Sub-pathway: L-methionine from S-methyl-5-thio-alpha-D-ribose 1-phosphate
Step 1 of 6: S-methyl-5-thioribose-1-phosphate isomerase (EC 5.3.1.23). Genes: F751_1297 (A0A087SN20)
  5-(methylsulfanyl)-alpha-D-ribose 1-phosphate = 5-(methylsulfanyl)-D-ribulose 1-phosphate [RHEA:19989]
Step 5 of 6: acireductone dioxygenase (Fe(2+)-requiring) (EC 1.13.11.54); acireductone dioxygenase (Ni(2+)-requiring) (EC 1.13.11.53). Genes: F751_6856 (A0A087SDT4)
  1,2-dihydroxy-5-(methylsulfanyl)pent-1-en-3-one + O2 = 4-methylsulfanyl-2-oxobutanoate + formate + 2 H(+) [RHEA:24504]
  1,2-dihydroxy-5-(methylsulfanyl)pent-1-en-3-one + O2 = 3-(methylsulfanyl)propanoate + CO + formate + 2 H(+) [RHEA:14161]

Pathway: L-methionine biosynthesis via salvage pathway (amino-acid biosynthesis) in Auxenochlorella protothecoides.
